Glycerophospholipid metabolism in Glutamicibacter soli

Class: Membrane lipid metabolism. Proteins placed by automatic annotation (unreviewed entries).

Member: glycerol-3-phosphate dehydrogenase [NAD(P)(+)] (EC 1.1.1.94); glycerol-3-phosphate dehydrogenase (NAD(+)) (EC 1.1.1.8). Genes: gpsA (C1H84_14410, A0A365YCK7)
  sn-glycerol 3-phosphate + NAD(+) = dihydroxyacetone phosphate + NADH + H(+) [RHEA:11092]
  sn-glycerol 3-phosphate + NADP(+) = dihydroxyacetone phosphate + NADPH + H(+) [RHEA:11096]
